RNA processing > pre-mRNA splicing > U2-type-intron-specific major spliceosome > U1 small nuclear ribonucleoprotein particle (snRNP) > accessory protein activities > pre-mRNA-processing protein (PRP40A/B)
Eragrostis curvula, MapMan bin assignment (PLAZA 5.0)

Identifier: 16.2.1.1.5.4
Parent bin: RNA processing > pre-mRNA splicing > U2-type-intron-specific major spliceosome > U1 small nuclear ribonucleoprotein particle (snRNP) > accessory protein activities

Genes assigned to this bin (1):
- EJB05_15784
